Urea degradation in Bradyrhizobium forestalis

Class: Nitrogen metabolism. Proteins placed by automatic annotation (unreviewed entries).

Sub-pathway: CO(2) and NH(3) from urea (urease route)
Step 1 of 1: urease (EC 3.5.1.5). Genes: ureC (CVM73_28505, A0A2M8R285), ureA (CVM73_28490, A0A2M8R290), ureB (CVM73_28495, A0A2M8R293)
  urea + 2 H2O + H(+) = hydrogencarbonate + 2 NH4(+) [RHEA:20557]
